Pantothenate/CoA biosynthesis in Tistrella mobilis KA081020-065

Genome GCF_000264455.2 (Alphaproteobacteria); 6 of 13 orthologous groups present.

- PanE, Ketopantoate reductase (COG1893; EC 1.1.1.169): TMO_RS23645 (WP_014753340.1, 90 aa), TMO_RS25145 (WP_014747870.1, 308 aa)
- PanC, Pantothenate synthetase (pantoate--beta-alanine ligase, AMP-forming) (COG0414; EC 6.3.2.1): TMO_RS02450 (WP_014743997.1, 305 aa)
- CoaA, Pantothenate kinase (COG1072; EC 2.7.1.33): TMO_RS23335 (WP_041607373.1, 312 aa)
- CoaBC, Phosphopantothenoylcysteine synthetase (COG0452; EC 4.1.1.36;EC 6.3.2.5): TMO_RS17920 (WP_014747073.1, 424 aa)
- CoaD, Phosphopantetheine adenylyltransferase (COG0669; EC 2.7.7.3): TMO_RS07895 (WP_014745088.1, 179 aa)
- CoaE, Dephospho-CoA kinase (COG0237; EC 2.7.1.24): TMO_RS17130 (WP_014746916.1, 222 aa)
Not found in this genome: PanB (COG0413), PanD (COG0853), GadA (COG0076), aPPS (COG1701), PanK (COG5146), PoK (COG1829), CAB4 (COG1019)
